Siroheme biosynthesis in Ferrimicrobium acidiphilum DSM 19497

Class: Porphyrin-containing compound metabolism. Proteins placed by automatic annotation (unreviewed entries).

Other members. Genes: cysG (FEAC_26690, A0A0D8FTK2)
